L-alanine degradation via dehydrogenase pathway in Caldicellulosiruptor changbaiensis

Class: Amino-acid degradation. Proteins placed by automatic annotation (unreviewed entries).

Sub-pathway: NH(3) and pyruvate from L-alanine
Step 1 of 1: alanine dehydrogenase (EC 1.4.1.1). Genes: ald (ELD05_12210, A0A3T0D8E7)
  L-alanine + NAD(+) + H2O = pyruvate + NH4(+) + NADH + H(+) [RHEA:18405]
